Urea cycle in Lutimaribacter saemankumensis

Class: Nitrogen metabolism. Proteins placed by automatic annotation (unreviewed entries).

Sub-pathway: L-ornithine and urea from L-arginine
Step 1 of 1: arginase (EC 3.5.3.1). Genes: SAMN05421850_101667 (A0A1G8HVR5)
  L-arginine + H2O = urea + L-ornithine [RHEA:20569]
